Organism: Durio zibethinus
Source: MapMan bin assignment (PLAZA 5.0)

Genes assigned to this bin (6):
Duzib093G0507, Duzib106G1779, Duzib151G0307, Duzib212G0150, Duzib248G0182, Duzib251G0015

MapMan bin: External stimuli response > pathogen > pattern-triggered immunity (PTI) network > fungal elicitor response > protein kinase (PBL27/RLCK185)
Identifier: 26.9.1.2.3
Parent bin: External stimuli response > pathogen > pattern-triggered immunity (PTI) network > fungal elicitor response
